EMBL GEMs Geobacter daltonii FRC 32: Inorganic Ion Transport and Metabolism
Organism: Geobacter daltonii FRC 32
39 reactions and 36 genes.
The model file names no subsystems; reactions are grouped by the subsystem or pathway that their identifiers have in BiGG, VMH, KEGG or MetaCyc, so a group may be only a fragment of its pathway.

1. Calcium / sodium antiporter (1:1) (CAt6pp)
   Calcium [cytosol] + Sodium [periplasm] <=> Sodium [cytosol] + Calcium [periplasm]

2. Chloride transport out via proton antiport (2:1) (periplasm) (CLt3_2pp)
   H+ [cytosol] + 2 Chloride [periplasm] => 2 Chloride [cytosol] + H+ [periplasm]

3. Cuprous Oxidase (Cu+1) (CU1Opp), EC 1.16.3
   4 Cu+ + 4 H+ + O2 => 4 Cu2+ + 2 H2O  (periplasm)
   Genes: WP_041267143.1

4. Copper (Cu+2) ABC transporter (periplasm) (CU2abcpp), EC 3.6.3.4
   ATP [cytosol] + Cu2+ [cytosol] + H2O [cytosol] => ADP [cytosol] + H+ [cytosol] + Phosphate [cytosol] + Cu2+ [periplasm]
   Genes: WP_012645304.1 or WP_012645911.1

5. FMNH2-dependent monooxygenase (FDMO), EC 1.14.14.5
   Reduced FMN + Isethionic acid + O2 => FMN + Glycolaldehyde + H+ + H2O + Sulfite  (cytosol)

6. FMNH2-dependent monooxygenase (ethanesulfonate) (FDMO3)
   Ethanesulfonate + Reduced FMN + O2 => Acetaldehyde + FMN + H+ + H2O + Sulfite  (cytosol)

7. FMNH2-dependent monooxygenase (butanesulfonate) (FDMO4), EC 1.14.14.5
   Butanesulfonate + Reduced FMN + O2 => Butanal + FMN + H+ + H2O + Sulfite  (cytosol)

8. FMNH2-dependent monooxygenase (sulfoacetate) (FDMO6)
   Reduced FMN + O2 + Sulfoacetate => FMN + Glyoxylate + H+ + H2O + Sulfite  (cytosol)

9. Iron (II) transport via ABC system (periplasm) (FE2abcpp)
   ATP [cytosol] + H2O [cytosol] + Fe2+ [periplasm] => ADP [cytosol] + Fe2+ [cytosol] + H+ [cytosol] + Phosphate [cytosol]
   Genes: WP_012646041.1

10. Fe-enterobactin transport via ABC system (periplasm) (FEENTERabcpp), EC 3.6.3.34
   ATP [cytosol] + H2O [cytosol] + Fe-enterobactin [periplasm] => ADP [cytosol] + Fe-enterobactin [cytosol] + H+ [cytosol] + Phosphate [cytosol]

11. Fe-enterobactin reduction (Fe(III)-unloading) (FEENTERR1)
   FADH2 + 2 Fe-enterobactin => 2 Enterochelin + FAD + 2 Fe2+ + 2 H+  (cytosol)

12. Enterochelin transport (secretion periplasm) (FEENTERtex)
   Enterochelin [periplasm] + H+ [periplasm] => H+ [cytosol] + Enterochelin [extracellular space]
   Genes: WP_012645415.1

13. Ferroxidase (FEROpp), EC 1.16.3.1
   4 Fe2+ + 4 H+ + O2 => 4 Fe3+ + 2 H2O  (periplasm)
   Genes: WP_041267143.1

14. Magnesium (+2) transport in via diffusion (MG2tpp)
   Magnesium [periplasm] => Magnesium [cytosol]
   Genes: WP_012646917.1

15. Magnesium (Mg+2) ABC transporter (ubtake, periplasm) (MG2uabcpp), EC 3.6.3.2
   ATP [cytosol] + H2O [cytosol] + Magnesium [periplasm] => ADP [cytosol] + H+ [cytosol] + Magnesium [cytosol] + Phosphate [cytosol]
   Genes: WP_012647473.1 or WP_012648390.1

16. Manganese Mn2 transport via ABC system periplasm (MNabc_1), EC 3.6.3.35
   ATP [cytosol] + H2O [cytosol] + Mn2+ [periplasm] => ADP [cytosol] + H+ [cytosol] + Mn2+ [cytosol] + Phosphate [cytosol]
   Genes: WP_012645149.1 and WP_012645150.1 and WP_012645151.1

17. Molybdate transport via ABC system (periplasm) (MOBDabcpp), EC 3.6.3.29
   ATP [cytosol] + H2O [cytosol] + Molybdate [periplasm] => ADP [cytosol] + H+ [cytosol] + Molybdate [cytosol] + Phosphate [cytosol]
   Genes: (WP_012648752.1 and WP_012648753.1 and WP_012648754.1) or (WP_012646738.1 and WP_012646739.1 and WP_012646740.1 and WP_012646741.1)

18. Nitrious oxide transport (diffusion) (N2Otpp)
   Nitrous oxide [periplasm] <=> Nitrous oxide [cytosol]
   Genes: none (spontaneous)

19. Sodium proton antiporter (H:NA is 2) (periplasm) (NAt3_2pp)
   Sodium [cytosol] + 2 H+ [periplasm] => 2 H+ [cytosol] + Sodium [periplasm]
   Genes: WP_012646959.1

20. Sodium transport out via proton antiport (cytoplasm to periplasm) (NAt3pp)
   Sodium [cytosol] + H+ [periplasm] => H+ [cytosol] + Sodium [periplasm]
   Genes: WP_012647493.1 or WP_012647628.1

21. Ammonia reversible transport (periplasm) (NH4tpp)
   Ammonium [periplasm] <=> Ammonium [cytosol]
   Genes: none (spontaneous)

22. Nitrate transport in via nitrite antiport (periplasm) (NO3t7pp)
   Nitrite [cytosol] + Nitrate [periplasm] => Nitrate [cytosol] + Nitrite [periplasm]

23. O2 transport via diffusion (periplasm) (O2tpp)
   O2 [periplasm] <=> O2 [cytosol]
   Genes: none (spontaneous)

24. Phosphate reversible transport via symport (periplasm) (PIt2rpp)
   H+ [periplasm] + Phosphate [periplasm] <=> H+ [cytosol] + Phosphate [cytosol]
   Genes: WP_012645699.1

25. Phosphate transport via ABC system (uptake, periplasm) (PIuabcpp), EC 3.6.3.27
   ATP [cytosol] + H2O [cytosol] + Phosphate [periplasm] => ADP [cytosol] + H+ [cytosol] + 2 Phosphate [cytosol]
   Genes: WP_012647083.1 and WP_012647094.1 and WP_012647095.1 and WP_012647096.1

26. Sulfate transport via ABC system (periplasm) (SULabcpp), EC 3.6.3.25
   ATP [cytosol] + H2O [cytosol] + Sulfate [periplasm] => ADP [cytosol] + H+ [cytosol] + Phosphate [cytosol] + Sulfate [cytosol]
   Genes: WP_012646738.1 and WP_012646739.1 and WP_012646740.1 and WP_012646741.1

27. Thiosulfate transport via ABC system (periplasm) (TSULabcpp), EC 3.6.3.25
   ATP [cytosol] + H2O [cytosol] + Thiosulfate [periplasm] => ADP [cytosol] + H+ [cytosol] + Phosphate [cytosol] + Thiosulfate [cytosol]
   Genes: WP_012646738.1 and WP_012646739.1 and WP_012646740.1 and WP_012646741.1

28. Cadmium (Cd+2) ABC transporter (periplasm) (CD2abcpp), EC 3.6.3.46
   ATP [cytosol] + Cadmium [cytosol] + H2O [cytosol] => ADP [cytosol] + H+ [cytosol] + Phosphate [cytosol] + Cadmium [periplasm]
   Genes: WP_012645304.1

29. Cadmium (+2) transport in via permease (no H+) (CD2tpp)
   Cadmium [periplasm] => Cadmium [cytosol]

30. Cobalt (Co+2) ABC transporter (periplasm) (COBALT2abcpp)
   ATP [cytosol] + Co2+ [cytosol] + H2O [cytosol] => ADP [cytosol] + H+ [cytosol] + Phosphate [cytosol] + Co2+ [periplasm]
   Genes: WP_012645304.1

31. Cobalt II transport via ABC system periplasm I (Cobalt2abcppI)
   ATP [cytosol] + H2O [cytosol] + Co2+ [periplasm] => ADP [cytosol] + Co2+ [cytosol] + H+ [cytosol] + Phosphate [cytosol]
   Genes: WP_012645640.1 and WP_012645641.1 and WP_012645642.1 and WP_012645643.1

32. Cobalt transport in via permease (no H+) (COBALT2tpp)
   Co2+ [periplasm] => Co2+ [cytosol]
   Genes: WP_012646917.1

33. Potassium transport in via proton symport (periplasm) (Kt2pp)
   H+ [periplasm] + Potassium [periplasm] => H+ [cytosol] + Potassium [cytosol]
   Genes: WP_012645491.1 or WP_012645659.1

34. Potassium transport out via proton antiport (periplasm) (Kt3pp)
   Potassium [cytosol] + H+ [periplasm] => H+ [cytosol] + Potassium [periplasm]
   Genes: WP_012645938.1 or WP_012647628.1

35. Nickle (Ni+2) ABC transporter (periplasm) (NI2abcpp), EC 3.6.3.24
   ATP [cytosol] + H2O [cytosol] + Nickel [cytosol] => ADP [cytosol] + H+ [cytosol] + Phosphate [cytosol] + Nickel [periplasm]
   Genes: WP_012645304.1

36. Nickel (+2) transport in via permease (no H+) (NI2tpp)
   Nickel [periplasm] => Nickel [cytosol]
   Genes: WP_012646917.1

37. Nickel transport via ABC system (uptake, periplasm) (NI2uabcpp), EC 3.6.3.24
   ATP [cytosol] + H2O [cytosol] + Nickel [periplasm] => ADP [cytosol] + H+ [cytosol] + Nickel [cytosol] + Phosphate [cytosol]
   Genes: WP_012646037.1 and WP_012648408.1 and WP_012648409.1

38. Zinc (Zn+2) ABC transporter, efflux (periplasm) (ZN2abcpp), EC 3.6.3.5
   ATP [cytosol] + H2O [cytosol] + Zinc [cytosol] => ADP [cytosol] + H+ [cytosol] + Phosphate [cytosol] + Zinc [periplasm]
   Genes: WP_012645304.1

39. Zinc (Zn+2) transport via ABC system (periplasm) (ZNabcpp), EC 3.6.3.5
   ATP [cytosol] + H2O [cytosol] + Zinc [periplasm] => ADP [cytosol] + H+ [cytosol] + Phosphate [cytosol] + Zinc [cytosol]
   Genes: WP_012645149.1 and WP_012645150.1 and WP_012645151.1

Genes: WP_012645304.1, WP_012645640.1, WP_012645641.1, WP_012645642.1, WP_012645643.1, WP_012646917.1, WP_041267143.1, WP_012645911.1, WP_012646041.1, WP_012645415.1, WP_012645491.1, WP_012645659.1, WP_012645938.1, WP_012647628.1, WP_012647473.1, WP_012648390.1, WP_012645149.1, WP_012645150.1, WP_012645151.1, WP_012648752.1, WP_012648753.1, WP_012648754.1, WP_012646738.1, WP_012646739.1, WP_012646740.1, WP_012646741.1, WP_012646959.1, WP_012647493.1, WP_012646037.1, WP_012648408.1, WP_012648409.1, WP_012645699.1, WP_012647083.1, WP_012647094.1, WP_012647095.1, WP_012647096.1